Carbohydrate metabolism > mannose metabolism > phosphosugar phosphatase
Spirodela polyrhiza, MapMan bin assignment (MapMan store resource 545)

Identifier: 3.6.4
Parent bin: Carbohydrate metabolism > mannose metabolism

Genes assigned to this bin (2):
- spipo0g0185200
- spipo17g0002400
